SLC9A3: predicted functional interactions
Reactome functional interaction network. Organism: Homo sapiens.

- SLC9A3 has a predicted functional interaction (classifier score) with NHERF1 (0.92), SLC9A2 (0.93), SLC9A5 (0.92), SLC9A9 (0.92).